Organism: Penicillium oxalicum 114-2. Proteins placed by automatic annotation (unreviewed entries).

Sub-pathway: acetoacetyl-CoA from succinyl-CoA
Step 1 of 1: 3-oxoacid CoA-transferase (EC 2.8.3.5). Genes: PDE_08266 (S7ZSC5), PDE_01420 (S8AKW6)
  a 3-oxo acid + succinyl-CoA = a 3-oxoacyl-CoA + succinate [RHEA:24564]

Pathway: succinyl-CoA degradation (ketone metabolism) in Penicillium oxalicum 114-2.
